Glycerophospholipid metabolism in Clostridium polysaccharolyticum DSM 1801
Subsystem of AGORA2 Clostridium polysaccharolyticum DSM 1801, a genome-scale metabolic model of Clostridium polysaccharolyticum DSM 1801, version 2.01. It holds 106 reactions and 19 genes.

- 14-methyl-hexa-decanoyl-ACP + CoA ⇌ acyl carrier protein + fa12coa,Anteiso-C17:0 CoA Anteisoheptadecanoyl-CoA in the cytosol. 14-methyl-hexa-decanoyl-ACP[acyl-carrier-protein] transferase (EC 2.3.1.180), encoded by BMY85_RS04865 or BMY85_RS11280 or BMY85_RS09265 or BMY85_RS11275 or BMY85_RS02280 or BMY85_RS11260 or BMY85_RS04850.
- 2-methylbutanoyl-CoA(4-) + acyl carrier protein ⇌ 2-methylbutanoyl-ACP,2-methylbutyryl-ACP + CoA in the cytosol. 2-methylbutanoyl-CoA[acyl-carrier-protein] transferase (EC 2.3.1.180), encoded by BMY85_RS11260 or BMY85_RS04850 or BMY85_RS04865 or BMY85_RS11275 or BMY85_RS02280 or BMY85_RS09265 or BMY85_RS11280.
- 12-methyl-tetra-decanoyl-ACP + CoA ⇌ acyl carrier protein + fa4coa,Anteiso-C15:0 CoA Anteisopentadecanoyl-CoA in the cytosol. 12-methyl-tetra-decanoyl-ACP[acyl-carrier-protein] transferase (EC 2.3.1.180), encoded by BMY85_RS11260 or BMY85_RS04850 or BMY85_RS04865 or BMY85_RS11280 or BMY85_RS09265 or BMY85_RS11275 or BMY85_RS02280.
- acyl carrier protein + isobutyryl-CoA(4-) ⇌ 2-methylpropionyl-ACP,isobutyryl-ACP + CoA in the cytosol. 2-methylpropionyl-CoA[acyl-carrier-protein] transferase (EC 2.3.1.180), encoded by BMY85_RS11260 or BMY85_RS04850 or BMY85_RS04865 or BMY85_RS11280 or BMY85_RS09265 or BMY85_RS11275 or BMY85_RS02280.
- 14-methyl-pentadecanoyl-ACP + CoA ⇌ acyl carrier protein + fa6coa,Iso-C16:0 CoA Isohexadecanoyl-CoA in the cytosol. 14-methyl-pentadecanoyl-ACP[acyl-carrier-protein] transferase (EC 2.3.1.180), encoded by BMY85_RS04850 or BMY85_RS11260 or BMY85_RS11280 or BMY85_RS09265 or BMY85_RS11275 or BMY85_RS02280 or BMY85_RS04865.
- 15-methyl-hexa-decanoyl-ACP + CoA ⇌ acyl carrier protein + fa11coa, Iso-C17:0 CoA Isoheptadecanoyl-CoA in the cytosol. 15-methyl-hexa-decanoyl-ACP[acyl-carrier-protein] transferase (EC 2.3.1.180), encoded by BMY85_RS11260 or BMY85_RS04850 or BMY85_RS04865 or BMY85_RS02280 or BMY85_RS11275 or BMY85_RS11280 or BMY85_RS09265.
- 13-methyl-tetra-decanoyl-ACP + CoA ⇌ acyl carrier protein + fa3coa,Iso-C15:0 CoA Isopentadecanoyl-CoA in the cytosol. 13-methyl-tetra-decanoyl-ACP[acyl-carrier-protein] transferase (EC 2.3.1.180), encoded by BMY85_RS11260 or BMY85_RS04850 or BMY85_RS04865 or BMY85_RS09265 or BMY85_RS11280 or BMY85_RS11275 or BMY85_RS02280.
- 12-methyl-tridecanoyl-ACP + CoA ⇌ acyl carrier protein + fa1coa,Iso-C14:0 CoA Isotetradecanoyl-CoA in the cytosol. 12-methyl-tridecanoyl-ACP[acyl-carrier-protein] transferase (EC 2.3.1.180), encoded by BMY85_RS02280 or BMY85_RS11275 or BMY85_RS11280 or BMY85_RS09265 or BMY85_RS04865 or BMY85_RS04850 or BMY85_RS11260.
- acyl carrier protein + Isovaleryl-CoA ⇌ 3-methylbutanoyl-ACP,isovaleryl-ACP + CoA in the cytosol. 3-methylbutanoyl-CoA[acyl-carrier-protein] transferase (EC 2.3.1.180), encoded by BMY85_RS11260 or BMY85_RS04850 or BMY85_RS04865 or BMY85_RS11280 or BMY85_RS09265 or BMY85_RS02280 or BMY85_RS11275.
- CoA + Palmitoyl-ACP (n-C16:0ACP) ⇌ acyl carrier protein + Palmitoyl-CoA (n-C16:0CoA) in the cytosol. hexadecanoyl-ACP[acyl-carrier-protein] transferase (EC 2.3.1.180), encoded by BMY85_RS04850 or BMY85_RS11260 or BMY85_RS02280 or BMY85_RS11275 or BMY85_RS09265 or BMY85_RS11280 or BMY85_RS04865.
- CoA + Octadecanoyl-ACP (n-C18:0ACP) ⇌ acyl carrier protein + Stearoyl-CoA (n-C18:0CoA) in the cytosol. stearyl-ACP[acyl-carrier-protein] transferase (EC 2.3.1.180), encoded by BMY85_RS11260 or BMY85_RS04850 or BMY85_RS04865 or BMY85_RS11275 or BMY85_RS02280 or BMY85_RS09265 or BMY85_RS11280.
- CoA + Myristoyl-ACP (n-C14:0ACP) ⇌ acyl carrier protein + Tetradecanoyl-CoA (n-C14:0CoA) in the cytosol. tetradecanoyl-ACP[acyl-carrier-protein] transferase (EC 2.3.1.180), encoded by BMY85_RS04850 or BMY85_RS11260 or BMY85_RS11280 or BMY85_RS09265 or BMY85_RS02280 or BMY85_RS11275 or BMY85_RS04865.
- 1-tetradecanoyl-sn-glycerol 3-phosphate + Tetradecanoyl-CoA (n-C14:0CoA) → CoA + 1,2-ditetradecanoyl-sn-glycerol 3-phosphate in the cytosol. myristoyl-1-acylglycerol-3-phosphate O-acyltransferase (EC 2.3.1.51), encoded by BMY85_RS06610.
- CTP + H+ + 1,2-ditetradecanoyl-sn-glycerol 3-phosphate → CDP-1,2-ditetradecanoylglycerol + Diphosphate in the cytosol. CDP-diacylglycerol synthetase (n-C14:0) (EC 2.7.7.41), encoded by BMY85_RS05885.
- CDP-1,2-ditetradecanoylglycerol + Glycerol 3-phosphate → CMP + H+ + Phosphatidylglycerophosphate (ditetradecanoyl, n-C14:0) in the cytosol. Phosphatidylglycerol synthase (n-C14:0) (EC 2.7.8.5), encoded by BMY85_RS04745.
- CDP-1,2-ditetradecanoylglycerol + L-serine → CMP + H+ + phosphatidylserine (ditetradecanoyl, n-C14:0) in the cytosol. Phosphatidylserine syntase (n-C14:0) (EC 2.7.8.8), encoded by BMY85_RS09360.
- 1-octadecanoyl-sn-glycerol 3-phosphate + Stearoyl-CoA (n-C18:0CoA) → CoA + 1,2-dioctadecanoyl-sn-glycerol 3-phosphate in the cytosol. stearoyl-1-acylglycerol-3-phosphate O-acyltransferase (EC 2.3.1.51), encoded by BMY85_RS06610.
- CTP + H+ + 1,2-dioctadecanoyl-sn-glycerol 3-phosphate → CDP-1,2-dioctadecanoylglycerol + Diphosphate in the cytosol. CDP-diacylglycerol synthetase (n-C18:0) (EC 2.7.7.41), encoded by BMY85_RS05885.
- CDP-1,2-dioctadecanoylglycerol + Glycerol 3-phosphate → CMP + H+ + Phosphatidylglycerophosphate (dioctadecanoyl, n-C18:0) in the cytosol. Phosphatidylglycerol synthase (n-C18:0) (EC 2.7.8.5), encoded by BMY85_RS04745.
- H2O + Phosphatidylglycerophosphate (dioctadecanoyl, n-C18:0) → Phosphatidylglycerol (dioctadecanoyl, n-C18:0) + phosphate in the cytosol. phosphatidylglycerol phosphate phosphatase (n-C18:0) (EC 3.1.3.27), no gene assigned.
- 2 Phosphatidylglycerol (dioctadecanoyl, n-C18:0) ⇌ cardiolipin (tetraoctadecanoyl, n-C18:0) + Glycerol in the cytosol. stearoyl-cardiolipin synthase (EC 2.7.8.-), encoded by BMY85_RS05645.
- 2 Phosphatidylglycerol (ditetradecanoyl, n-C14:0) ⇌ cardiolipin (tetratetradecanoyl, n-C14:0) + Glycerol in the cytosol. myristoyl-cardiolipin synthase (EC 2.7.8.-), encoded by BMY85_RS05645.
- 2 Phosphatidylglycerol (dihexadecanoyl, n-C16:0) ⇌ cardiolipin (tetrahexadecanoyl, n-C16:0) + Glycerol in the cytosol. palmitoyl-cardiolipin synthase (EC 2.7.8.-), encoded by BMY85_RS05645.
- 2 Phosphatidylglycerol (12-methyl-tetradecanoyl, anteiso-C15) ⇌ cardiolipin (12-methyl-tetradecanoyl, anteiso-C15) + Glycerol in the cytosol. anteisopentadecanoyl-cardiolipin synthase (EC 2.7.8.-), encoded by BMY85_RS05645.
- 2 Phosphatidylglycerol (14-methyl-hexadecanoyl, anteiso-C17) ⇌ cardiolipin (14-methyl-hexadecanoyl, anteiso-C17) + Glycerol in the cytosol. anteisoheptadecanoyl-cardiolipin synthase (EC 2.7.8.-), encoded by BMY85_RS05645.
- 2 Phosphatidylglycerol (12-methyltridecanoyl, iso-C14) ⇌ cardiolipin (12-methyl-tridecanoyl, iso-C14) + Glycerol in the cytosol. isotetradecanoyl-cardiolipin synthase (EC 2.7.8.-), encoded by BMY85_RS05645.
- 2 Phosphatidylglycerol (13-methyltetradecanoyl, iso-C15) ⇌ cardiolipin (13-methyl-tetradecanoyl, iso-C15) + Glycerol in the cytosol. isopentadecanoyl-cardiolipin synthase (EC 2.7.8.-), encoded by BMY85_RS05645.
- 2 Phosphatidylglycerol (14-methylpentadecanoyl, iso-C16) ⇌ cardiolipin (14-methyl-pentadecanoyl, iso-C16) + Glycerol in the cytosol. isohexadecanoyl-cardiolipin synthase (EC 2.7.8.-), encoded by BMY85_RS05645.
- 2 Phosphatidylglycerol (15-methyl-hexadecanoyl, iso-C17) ⇌ cardiolipin (15-methyl-hexadecanoyl, iso-C17) + Glycerol in the cytosol. isoheptadecanoyl-cardiolipin synthase (EC 2.7.8.-), encoded by BMY85_RS05645.
- CDP-1,2-dioctadecanoylglycerol + L-serine → CMP + H+ + phosphatidylserine (dioctadecanoyl, n-C18:0) in the cytosol. Phosphatidylserine syntase (n-C18:0) (EC 2.7.8.8), encoded by BMY85_RS09360.
- H+ + phosphatidylserine (dioctadecanoyl, n-C18:0) → CO2 + phosphatidylethanolamine (dioctadecanoyl, n-C18:0) in the cytosol. Phosphatidylserine decarboxylase (n-C18:0) (EC 4.1.1.65), no gene assigned.
- 1-hexadecanoyl-sn-glycerol 3-phosphate + Palmitoyl-CoA (n-C16:0CoA) → CoA + 1,2-dihexadecanoyl-sn-glycerol 3-phosphate in the cytosol. palmitoyl-1-acylglycerol-3-phosphate O-acyltransferase (EC 2.3.1.51), encoded by BMY85_RS06610.
- CTP + H+ + 1,2-dihexadecanoyl-sn-glycerol 3-phosphate → CDP-1,2-dihexadecanoylglycerol + Diphosphate in the cytosol. CDP-diacylglycerol synthetase (n-C16:0) (EC 2.7.7.41), encoded by BMY85_RS05885.
- CDP-1,2-dihexadecanoylglycerol + Glycerol 3-phosphate → CMP + H+ + Phosphatidylglycerophosphate (dihexadecanoyl, n-C16:0) in the cytosol. Phosphatidylglycerol synthase (n-C16:0) (EC 2.7.8.5), encoded by BMY85_RS04745.
- CDP-1,2-dihexadecanoylglycerol + L-serine → CMP + H+ + phosphatidylserine (dihexadecanoyl, n-C16:0) in the cytosol. Phosphatidylserine syntase (n-C16:0) (EC 2.7.8.8), encoded by BMY85_RS09360.
- 1-isotetradecanoyl-sn-glycerol 3-phosphate (12-methyl-tridecanoyl, iso-C14) + fa1coa,Iso-C14:0 CoA Isotetradecanoyl-CoA → CoA + H+ + 1,2-diisotetradecanoyl-sn-glycerol 3-phosphate (12-methyl-tridecanoyl, iso-C14) in the cytosol. isotetradecanoyl-1-acylglycerol-3-phosphate O-acyltransferase (EC 2.3.1.51), encoded by BMY85_RS06610.
- CTP + H+ + 1,2-diisotetradecanoyl-sn-glycerol 3-phosphate (12-methyl-tridecanoyl, iso-C14) → CDP-1,2-diisotetradecanoylglycerol (12-methyl-tridecanoyl, iso-C14) + Diphosphate in the cytosol. isotetradecanoyl-phosphatidate cytidylyltransferase (EC 2.7.7.41), encoded by BMY85_RS05885.
- CDP-1,2-diisotetradecanoylglycerol (12-methyl-tridecanoyl, iso-C14) + Glycerol 3-phosphate → CMP + H+ + Phosphatidylglycerophosphate (12-methyltridecanoyl, iso-C14) in the cytosol. isotetradecanoyl-CDPdiacylglycerolsn-glycerol-3-phosphate 3-phosphatidyltransferase (EC 2.7.8.5), encoded by BMY85_RS04745.
- CDP-1,2-diisotetradecanoylglycerol (12-methyl-tridecanoyl, iso-C14) + L-serine → CMP + H+ + Phosphatidylserine (12-methyl-tridecanoyl, iso-C14) in the cytosol. isotetradecanoyl-CDPdiacylglycerol-serine O-phosphatidyltransferase (EC 2.7.8.8), encoded by BMY85_RS09360.
- Glycerol 3-phosphate + H+ + fa1coa,Iso-C14:0 CoA Isotetradecanoyl-CoA → 1-isotetradecanoyl-sn-glycerol 3-phosphate (12-methyl-tridecanoyl, iso-C14) + CoA in the cytosol. isotetradecanoyl-glycerol-3-phosphate O-acyltransferase (EC 2.3.1.15), encoded by BMY85_RS04700 and BMY85_RS13720.
- 1-isopentadecanoyl-sn-glycerol 3-phosphate (13-methyl-tetradecanoyl, iso-C15) + fa3coa,Iso-C15:0 CoA Isopentadecanoyl-CoA → CoA + H+ + 1,2-diisopentadecanoyl-sn-glycerol 3-phosphate (13-methyl-tetradecanoyl, iso-C15) in the cytosol. isopentadecanoyl-1-acylglycerol-3-phosphate O-acyltransferase (EC 2.3.1.51), encoded by BMY85_RS06610.
- CTP + H+ + 1,2-diisopentadecanoyl-sn-glycerol 3-phosphate (13-methyl-tetradecanoyl, iso-C15) → CDP-1,2-diisopentadecanoylglycerol (13-methyl-tetradecanoyl, iso-C15) + Diphosphate in the cytosol. isopentadecanoyl-phosphatidate cytidylyltransferase (EC 2.7.7.41), encoded by BMY85_RS05885.
- CDP-1,2-diisopentadecanoylglycerol (13-methyl-tetradecanoyl, iso-C15) + Glycerol 3-phosphate → CMP + H+ + Phosphatidylglycerophosphate (13-methyltetradecanoyl, iso-C15) in the cytosol. isopentadecanoyl-CDPdiacylglycerolsn-glycerol-3-phosphate 3-phosphatidyltransferase (EC 2.7.8.5), encoded by BMY85_RS04745.
- CDP-1,2-diisopentadecanoylglycerol (13-methyl-tetradecanoyl, iso-C15) + L-serine → CMP + H+ + Phosphatidylserine (13-methyl-tetradecanoyl, iso-C15) in the cytosol. isopentadecanoyl-CDPdiacylglycerol-serine O-phosphatidyltransferase (EC 2.7.8.8), encoded by BMY85_RS09360.
- Glycerol 3-phosphate + H+ + fa3coa,Iso-C15:0 CoA Isopentadecanoyl-CoA → 1-isopentadecanoyl-sn-glycerol 3-phosphate (13-methyl-tetradecanoyl, iso-C15) + CoA in the cytosol. isopentadecanoyl-glycerol-3-phosphate O-acyltransferase (EC 2.3.1.15), encoded by BMY85_RS04700 and BMY85_RS13720.
- 1-isoheptadecanoyl-sn-glycerol 3-phosphate (15-methyl-hexadecanoyl, iso-C17) + fa11coa, Iso-C17:0 CoA Isoheptadecanoyl-CoA → CoA + 1,2-diisoheptadecanoyl-sn-glycerol 3-phosphate (15-methyl-hexadecanoyl, iso-C17) in the cytosol. isoheptadecanoyl-1-acylglycerol-3-phosphate O-acyltransferase (EC 2.3.1.51), encoded by BMY85_RS06610.
- CTP + H+ + 1,2-diisoheptadecanoyl-sn-glycerol 3-phosphate (15-methyl-hexadecanoyl, iso-C17) → CDP-1,2-diisoheptadecanoylglycerol (15-methyl-hexadecanoyl, iso-C17) + Diphosphate in the cytosol. isoheptadecanoyl-phosphatidate cytidylyltransferase (EC 2.7.7.41), encoded by BMY85_RS05885.
- CDP-1,2-diisoheptadecanoylglycerol (15-methyl-hexadecanoyl, iso-C17) + Glycerol 3-phosphate → CMP + H+ + Phosphatidylglycerophosphate (15-methyl-hexadecanoyl, iso-C17) in the cytosol. isoheptadecanoyl-CDPdiacylglycerolsn-glycerol-3-phosphate 3-phosphatidyltransferase (EC 2.7.8.5), encoded by BMY85_RS04745.
- H2O + Phosphatidylglycerophosphate (15-methyl-hexadecanoyl, iso-C17) → Phosphatidylglycerol (15-methyl-hexadecanoyl, iso-C17) + phosphate in the cytosol. isoheptadecanoyl-Phosphatidylglycerophosphate phosphohydrolase (EC 3.1.3.27), no gene assigned.
- CDP-1,2-diisoheptadecanoylglycerol (15-methyl-hexadecanoyl, iso-C17) + L-serine → CMP + H+ + Phosphatidylserine (15-methyl-hexadecanoyl, iso-C17) in the cytosol. isoheptadecanoyl-CDPdiacylglycerol-serine O-phosphatidyltransferase (EC 2.7.8.8), encoded by BMY85_RS09360.
- H+ + Phosphatidylserine (15-methyl-hexadecanoyl, iso-C17) → CO2 + Phosphatidylethanolamine (15-methyl-hexadecanoyl, iso-C17) in the cytosol. isoheptadecanoyl-phosphatidylserine decarboxylase (EC 4.1.1.65), no gene assigned.
- H2O + 1,2-diisoheptadecanoyl-sn-glycerol 3-phosphate (15-methyl-hexadecanoyl, iso-C17) → 1,2-Diisoheptadecanoyl-sn-glycerol + phosphate in the cytosol. isoheptadecanoyl-phosphatidic acid phosphatase (EC 3.1.3.4), no gene assigned.
- Glycerol 3-phosphate + fa11coa, Iso-C17:0 CoA Isoheptadecanoyl-CoA → 1-isoheptadecanoyl-sn-glycerol 3-phosphate (15-methyl-hexadecanoyl, iso-C17) + CoA in the cytosol. isoheptadecanoyl-glycerol-3-phosphate O-acyltransferase (EC 2.3.1.15), encoded by BMY85_RS13720 and BMY85_RS04700.
- 1-isohexadecanoyl-sn-glycerol 3-phosphate (14-methyl-pentadecanoyl, iso-C16) + fa6coa,Iso-C16:0 CoA Isohexadecanoyl-CoA → CoA + H+ + 1,2-diisohexadecanoyl-sn-glycerol 3-phosphate (14-methyl-pentadecanoyl, iso-C16) in the cytosol. isohexadecanoyl-1-acylglycerol-3-phosphate O-acyltransferase (EC 2.3.1.51), encoded by BMY85_RS06610.
- CTP + H+ + 1,2-diisohexadecanoyl-sn-glycerol 3-phosphate (14-methyl-pentadecanoyl, iso-C16) → CDP-1,2-diisohexadecanoylglycerol (14-methyl-pentadecanoyl, iso-C16) + Diphosphate in the cytosol. isohexadecanoyl-phosphatidate cytidylyltransferase (EC 2.7.7.41), encoded by BMY85_RS05885.
- CDP-1,2-diisohexadecanoylglycerol (14-methyl-pentadecanoyl, iso-C16) + Glycerol 3-phosphate → CMP + H+ + Phosphatidylglycerophosphate (14-methylpentadecanoyl, iso-C16) in the cytosol. isohexadecanoyl-CDPdiacylglycerolsn-glycerol-3-phosphate 3-phosphatidyltransferase (EC 2.7.8.5), encoded by BMY85_RS04745.
- CDP-1,2-diisohexadecanoylglycerol (14-methyl-pentadecanoyl, iso-C16) + L-serine → CMP + H+ + Phosphatidylserine (14-methyl-pentadecanoyl, iso-C16) in the cytosol. isohexadecanoyl-CDPdiacylglycerol-serine O-phosphatidyltransferase (EC 2.7.8.8), encoded by BMY85_RS09360.
- Glycerol 3-phosphate + H+ + fa6coa,Iso-C16:0 CoA Isohexadecanoyl-CoA → 1-isohexadecanoyl-sn-glycerol 3-phosphate (14-methyl-pentadecanoyl, iso-C16) + CoA in the cytosol. isohexadecanoyl-glycerol-3-phosphate O-acyltransferase (EC 2.3.1.15), encoded by BMY85_RS04700 and BMY85_RS13720.
- 1-anteisopentadecanoyl-sn-glycerol 3-phosphate (12-methyl-tetradecanoyl, anteiso-C15) + fa4coa,Anteiso-C15:0 CoA Anteisopentadecanoyl-CoA → CoA + H+ + 1,2-dianteisopentadecanoyl-sn-glycerol 3-phosphate (12-methyl-tetradecanoyl, anteiso-C15) in the cytosol. anteisopentadecanoyl-1-acylglycerol-3-phosphate O-acyltransferase (EC 2.3.1.51), encoded by BMY85_RS06610.
- CTP + H+ + 1,2-dianteisopentadecanoyl-sn-glycerol 3-phosphate (12-methyl-tetradecanoyl, anteiso-C15) → CDP-1,2-dianteisopentadecanoylglycerol (12-methyl-tetradecanoyl, anteiso-C15) + Diphosphate in the cytosol. anteisopentadecanoyl-phosphatidate cytidylyltransferase (EC 2.7.7.41), encoded by BMY85_RS05885.
- CDP-1,2-dianteisopentadecanoylglycerol (12-methyl-tetradecanoyl, anteiso-C15) + Glycerol 3-phosphate → CMP + H+ + Phosphatidylglycerophosphate (12-methyl-tetradecanoyl, anteiso-C15) in the cytosol. anteisopentadecanoyl-CDPdiacylglycerolsn-glycerol-3-phosphate 3-phosphatidyltransferase (EC 2.7.8.5), encoded by BMY85_RS04745.
- CDP-1,2-dianteisopentadecanoylglycerol (12-methyl-tetradecanoyl, anteiso-C15) + L-serine → CMP + H+ + Phosphatidylserine (12-methyl-tetradecanoyl, anteiso-C15) in the cytosol. anteisopentadecanoyl-CDPdiacylglycerol-serine O-phosphatidyltransferase (EC 2.7.8.8), encoded by BMY85_RS09360.
- fa4coa,Anteiso-C15:0 CoA Anteisopentadecanoyl-CoA + Glycerol 3-phosphate + H+ → 1-anteisopentadecanoyl-sn-glycerol 3-phosphate (12-methyl-tetradecanoyl, anteiso-C15) + CoA in the cytosol. anteisopentadecanoyl-glycerol-3-phosphate O-acyltransferase (EC 2.3.1.15), encoded by BMY85_RS04700 and BMY85_RS13720.
- 1-anteisoheptadecanoyl-sn-glycerol 3-phosphate (14-methyl-hexadecanoyl, anteiso-C17) + fa12coa,Anteiso-C17:0 CoA Anteisoheptadecanoyl-CoA → CoA + 1,2-dianteisoheptadecanoyl-sn-glycerol 3-phosphate (14-methyl-hexadecanoyl, anteiso-C17) in the cytosol. anteisoheptadecanoyl-1-acylglycerol-3-phosphate O-acyltransferase (EC 2.3.1.51), encoded by BMY85_RS06610.
- CTP + H+ + 1,2-dianteisoheptadecanoyl-sn-glycerol 3-phosphate (14-methyl-hexadecanoyl, anteiso-C17) → CDP-1,2-dianteisoheptadecanoylglycerol (14-methyl-hexadecanoyl, anteiso-C17) + Diphosphate in the cytosol. anteisoheptadecanoyl-phosphatidate cytidylyltransferase (EC 2.7.7.41), encoded by BMY85_RS05885.
- CDP-1,2-dianteisoheptadecanoylglycerol (14-methyl-hexadecanoyl, anteiso-C17) + Glycerol 3-phosphate → CMP + H+ + Phosphatidylglycerophosphate (14-methyl-hexadecanoyl, anteiso-C17) in the cytosol. anteisoheptadecanoyl-CDPdiacylglycerolsn-glycerol-3-phosphate 3-phosphatidyltransferase (EC 2.7.8.5), encoded by BMY85_RS04745.
- H2O + Phosphatidylglycerophosphate (14-methyl-hexadecanoyl, anteiso-C17) → Phosphatidylglycerol (14-methyl-hexadecanoyl, anteiso-C17) + phosphate in the cytosol. anteisoheptadecanoyl-Phosphatidylglycerophosphate phosphohydrolase (EC 3.1.3.27), no gene assigned.
- CDP-1,2-dianteisoheptadecanoylglycerol (14-methyl-hexadecanoyl, anteiso-C17) + L-serine → CMP + H+ + Phosphatidylserine (14-methyl-hexadecanoyl, anteiso-C17) in the cytosol. anteisoheptadecanoyl-CDPdiacylglycerol-serine O-phosphatidyltransferase (EC 2.7.8.8), encoded by BMY85_RS09360.
- H+ + Phosphatidylserine (14-methyl-hexadecanoyl, anteiso-C17) → CO2 + Phosphatidylethanolamine (14-methyl-hexadecanoyl, anteiso-C17) in the cytosol. anteisoheptadecanoyl-phosphatidylserine decarboxylase (EC 4.1.1.65), no gene assigned.
- H2O + 1,2-dianteisoheptadecanoyl-sn-glycerol 3-phosphate (14-methyl-hexadecanoyl, anteiso-C17) → 1,2-Dianteisoheptadecanoyl-sn-glycerol + phosphate in the cytosol. anteisoheptadecanoyl-phosphatidic acid phosphatase (EC 3.1.3.4), no gene assigned.
- 1,2-Dianteisoheptadecanoyl-sn-glycerol + UDPglucose ⇌ H+ + Monoglucosyl-1,2 dianteisoheptadecanoylglycerol + UDP in the cytosol. anteisoheptadecanoyl-UDP-glucosyltransferase (monoglucosyl), no gene assigned.
- Monoglucosyl-1,2 dianteisoheptadecanoylglycerol + UDPglucose ⇌ Diglucosyl-1,2 dianteisoheptadecanoylglycerol + H+ + UDP in the cytosol. anteisoheptadecanoyl-UDP-glucosyltransferase (diglucosyl), no gene assigned.
- fa12coa,Anteiso-C17:0 CoA Anteisoheptadecanoyl-CoA + Glycerol 3-phosphate → 1-anteisoheptadecanoyl-sn-glycerol 3-phosphate (14-methyl-hexadecanoyl, anteiso-C17) + CoA in the cytosol. anteisoheptadecanoyl-glycerol-3-phosphate O-acyltransferase (EC 2.3.1.15), encoded by BMY85_RS13720 and BMY85_RS04700.
- sn-Glycero-3-phosphocholine + H2O → Choline + Glycerol 3-phosphate + H+ in the cytosol. Glycerophosphodiester Phosphodiesterase (Glycerophosphocholine) (EC 3.1.4.2, 3.1.4.46), encoded by BMY85_RS13950 or BMY85_RS14085.
- Dodecanoyl-ACP (n-C12:0ACP) + Glycerol 3-phosphate → 1-acyl-sn-glycerol 3-phosphate(2-) + acyl carrier protein in the cytosol. glycerol-3-phosphate acyltransferase (C12:0) (EC 2.3.1.15), encoded by BMY85_RS13720 and BMY85_RS04700.
- 1-acyl-sn-glycerol 3-phosphate(2-) + Dodecanoyl-ACP (n-C12:0ACP) → acyl carrier protein + 1,2-didodecanoyl-sn-glycerol 3-phosphate in the cytosol. 1-tetradecanoyl-sn-glycerol 3-phosphate O-acyltransferase (n-C12:0) (EC 2.3.1.51), encoded by BMY85_RS06610.
- CTP + H+ + 1,2-didodecanoyl-sn-glycerol 3-phosphate → CDP-1,2-didodecanoylglycerol + Diphosphate in the cytosol. CDP-diacylglycerol synthetase (n-C12:0) (EC 2.7.7.41), encoded by BMY85_RS05885.
- CDP-1,2-didodecanoylglycerol + Glycerol 3-phosphate → CMP + H+ + Phosphatidylglycerophosphate (didodecanoyl, n-C12:0) in the cytosol. Phosphatidylglycerol synthase (n-C12:0) (EC 2.7.8.5), encoded by BMY85_RS04745.
- CDP-1,2-didodecanoylglycerol + L-serine → CMP + H+ + phosphatidylserine (didodecanoyl, n-C12:0) in the cytosol. Phosphatidylserine syntase (n-C12:0) (EC 2.7.8.8), encoded by BMY85_RS09360.
- Glycerol 3-phosphate + Myristoyl-ACP (n-C14:0ACP) → 1-tetradecanoyl-sn-glycerol 3-phosphate + acyl carrier protein in the cytosol. glycerol-3-phosphate acyltransferase (C14:0) (EC 2.3.1.15), encoded by BMY85_RS13720 and BMY85_RS04700.
- 1-tetradecanoyl-sn-glycerol 3-phosphate + Myristoyl-ACP (n-C14:0ACP) → acyl carrier protein + 1,2-ditetradecanoyl-sn-glycerol 3-phosphate in the cytosol. 1-tetradecanoyl-sn-glycerol 3-phosphate O-acyltransferase (n-C14:0) (EC 2.3.1.51), encoded by BMY85_RS06610.
- Glycerol 3-phosphate + cis-tetradec-7-enoyl-[acyl-carrier protein] (n-C14:1) → 1-tetradec-7-enoyl-sn-glycerol 3-phosphate + acyl carrier protein in the cytosol. glycerol-3-phosphate acyltransferase (C14:1) (EC 2.3.1.15), encoded by BMY85_RS13720 and BMY85_RS04700.
- 1-tetradec-7-enoyl-sn-glycerol 3-phosphate + cis-tetradec-7-enoyl-[acyl-carrier protein] (n-C14:1) → acyl carrier protein + 1,2-ditetradec-7-enoyl-sn-glycerol 3-phosphate in the cytosol. 1-tetradec-7-enoyl-sn-glycerol 3-phosphate O-acyltransferase (n-C14:1) (EC 2.3.1.51), encoded by BMY85_RS06610.
- CTP + H+ + 1,2-ditetradec-7-enoyl-sn-glycerol 3-phosphate → CDP-1,2-ditetradec-7-enoylglycerol + Diphosphate in the cytosol. CDP-diacylglycerol synthetase (n-C14:1) (EC 2.7.7.41), encoded by BMY85_RS05885.
- CDP-1,2-ditetradec-7-enoylglycerol + Glycerol 3-phosphate → CMP + H+ + Phosphatidylglycerophosphate (ditetradec-7-enoyl, n-C14:1) in the cytosol. Phosphatidylglycerol synthase (n-C14:1) (EC 2.7.8.5), encoded by BMY85_RS04745.
- CDP-1,2-ditetradec-7-enoylglycerol + L-serine → CMP + H+ + phosphatidylserine (ditetradec-7-enoyl, n-C14:1) in the cytosol. Phosphatidylserine syntase (n-C14:1) (EC 2.7.8.8), encoded by BMY85_RS09360.
- Glycerol 3-phosphate + Palmitoyl-ACP (n-C16:0ACP) → 1-hexadecanoyl-sn-glycerol 3-phosphate + acyl carrier protein in the cytosol. glycerol-3-phosphate acyltransferase (C16:0) (EC 2.3.1.15), encoded by BMY85_RS04700 and BMY85_RS13720.
- 1-hexadecanoyl-sn-glycerol 3-phosphate + Palmitoyl-ACP (n-C16:0ACP) → acyl carrier protein + 1,2-dihexadecanoyl-sn-glycerol 3-phosphate in the cytosol. 1-hexadecanoyl-sn-glycerol 3-phosphate O-acyltransferase (n-C16:0) (EC 2.3.1.51), encoded by BMY85_RS06610.
- Glycerol 3-phosphate + cis-hexadec-9-enoyl-[acyl-carrier protein] (n-C16:1) → 1-hexadec-9-enoyl-sn-glycerol 3-phosphate + acyl carrier protein in the cytosol. glycerol-3-phosphate acyltransferase (C16:1) (EC 2.3.1.15), encoded by BMY85_RS04700 and BMY85_RS13720.
- 1-hexadec-9-enoyl-sn-glycerol 3-phosphate + cis-hexadec-9-enoyl-[acyl-carrier protein] (n-C16:1) → acyl carrier protein + 1,2-dihexadec-9-enoyl-sn-glycerol 3-phosphate in the cytosol. 1-hexadec-7-enoyl-sn-glycerol 3-phosphate O-acyltransferase (n-C16:1) (EC 2.3.1.51), encoded by BMY85_RS06610.
- CTP + H+ + 1,2-dihexadec-9-enoyl-sn-glycerol 3-phosphate → CDP-1,2-dihexadec-9-enoylglycerol + Diphosphate in the cytosol. CDP-diacylglycerol synthetase (n-C16:1) (EC 2.7.7.41), encoded by BMY85_RS05885.
- CDP-1,2-dihexadec-9-enoylglycerol + Glycerol 3-phosphate → CMP + H+ + Phosphatidylglycerophosphate (dihexadec-9-enoyl, n-C16:1) in the cytosol. Phosphatidylglycerol synthase (n-C16:1) (EC 2.7.8.5), encoded by BMY85_RS04745.
- CDP-1,2-dihexadec-9-enoylglycerol + L-serine → CMP + H+ + phosphatidylserine (dihexadec-9-enoyl, n-C16:1) in the cytosol. Phosphatidylserine syntase (n-C16:1) (EC 2.7.8.8), encoded by BMY85_RS09360.
- Glycerol 3-phosphate + Octadecanoyl-ACP (n-C18:0ACP) → 1-octadecanoyl-sn-glycerol 3-phosphate + acyl carrier protein in the cytosol. glycerol-3-phosphate acyltransferase (C18:0) (EC 2.3.1.15), encoded by BMY85_RS04700 and BMY85_RS13720.
- 1-octadecanoyl-sn-glycerol 3-phosphate + Octadecanoyl-ACP (n-C18:0ACP) → acyl carrier protein + 1,2-dioctadecanoyl-sn-glycerol 3-phosphate in the cytosol. 1-octadecanoyl-sn-glycerol 3-phosphate O-acyltransferase (n-C18:0) (EC 2.3.1.51), encoded by BMY85_RS06610.
- Glycerol 3-phosphate + cis-octadec-11-enoyl-[acyl-carrier protein] (n-C18:1) → 1-octadec-11-enoyl-sn-glycerol 3-phosphate + acyl carrier protein in the cytosol. glycerol-3-phosphate acyltransferase (C18:1) (EC 2.3.1.15), encoded by BMY85_RS13720 and BMY85_RS04700.
- 1-octadec-11-enoyl-sn-glycerol 3-phosphate + cis-octadec-11-enoyl-[acyl-carrier protein] (n-C18:1) → acyl carrier protein + 1,2-dioctadec-11-enoyl-sn-glycerol 3-phosphate in the cytosol. 1-octadec-7-enoyl-sn-glycerol 3-phosphate O-acyltransferase (n-C18:1) (EC 2.3.1.51), encoded by BMY85_RS06610.
- CTP + H+ + 1,2-dioctadec-11-enoyl-sn-glycerol 3-phosphate → CDP-1,2-dioctadec-11-enoylglycerol + Diphosphate in the cytosol. CDP-diacylglycerol synthetase (n-C18:1) (EC 2.7.7.41), encoded by BMY85_RS05885.
- CDP-1,2-dioctadec-11-enoylglycerol + Glycerol 3-phosphate → CMP + H+ + Phosphatidylglycerophosphate (dioctadec-11-enoyl, n-C18:1) in the cytosol. Phosphatidylglycerol synthase (n-C18:1) (EC 2.7.8.5), encoded by BMY85_RS04745.
- CDP-1,2-dioctadec-11-enoylglycerol + L-serine → CMP + H+ + phosphatidylserine (dioctadec-11-enoyl, n-C18:1) in the cytosol. Phosphatidylserine syntase (n-C18:1) (EC 2.7.8.8), encoded by BMY85_RS09360.
- CTP + Glycerol 3-phosphate + H+ → CDPglycerol + Diphosphate in the cytosol. glycerol-3-phosphate cytidylyltransferase (EC 2.7.7.39), encoded by BMY85_RS03040.
- Glycerol 3-phosphate + NAD+ ⇌ Dihydroxyacetone phosphate + H+ + NADH in the cytosol. Glycerol-3-Phosphate Dehydrogenase (NAD) (EC 1.1.1.94), encoded by BMY85_RS13715.
- Dihydroxyacetone phosphate + H2O → glycerone + phosphate in the cytosol. Alkaline Phosphatase (EC 3.1.3.1), encoded by BMY85_RS11845.
- Glycerol 3-phosphate + NADP+ → Dihydroxyacetone phosphate + H+ + NADPH in the cytosol. glycerol-3-phosphate dehydrogenase (NADP) (EC 1.1.1.94), encoded by BMY85_RS13715.
- sn-Glycero-3-phosphoethanolamine + H2O → Ethanolamine + Glycerol 3-phosphate + H+ in the cytosol. Glycerophosphodiester phosphodiesterase (Glycerophosphoethanolamine) (EC 3.1.4.46), encoded by BMY85_RS13950 or BMY85_RS14085.
- Glycerophosphoglycerol + H2O → Glycerol 3-phosphate + Glycerol + H+ in the cytosol. Glycerophosphodiester phosphodiesterase (Glycerophosphoglycerol) (EC 3.1.4.46), encoded by BMY85_RS13950 or BMY85_RS14085.